L-methionine biosynthesis via salvage pathway in Lentzea albida

Class: Amino-acid biosynthesis. Proteins placed by automatic annotation (unreviewed entries).

Sub-pathway: L-methionine from S-methyl-5-thio-alpha-D-ribose 1-phosphate
Step 2 of 6: methylthioribulose 1-phosphate dehydratase (EC 4.2.1.109). Genes: mtnB (SAMN04488000_114179, A0A1H9TUH1)
  5-(methylsulfanyl)-D-ribulose 1-phosphate = 5-methylsulfanyl-2,3-dioxopentyl phosphate + H2O [RHEA:15549]
Step 3 of 6: acireductone synthase (EC 3.1.3.77). Genes: mtnC (SAMN04488000_114178, A0A1H9TTT3)
  5-methylsulfanyl-2,3-dioxopentyl phosphate + H2O = 1,2-dihydroxy-5-(methylsulfanyl)pent-1-en-3-one + phosphate [RHEA:21700]
Step 5 of 6: acireductone dioxygenase (Ni(2+)-requiring) (EC 1.13.11.53); acireductone dioxygenase (Fe(2+)-requiring) (EC 1.13.11.54). Genes: mtnD (SAMN04488000_114180, A0A1H9TTL4)
  1,2-dihydroxy-5-(methylsulfanyl)pent-1-en-3-one + O2 = 3-(methylsulfanyl)propanoate + CO + formate + 2 H(+) [RHEA:14161]
  1,2-dihydroxy-5-(methylsulfanyl)pent-1-en-3-one + O2 = 4-methylsulfanyl-2-oxobutanoate + formate + 2 H(+) [RHEA:24504]
